A KEGG organism pathway
Organism: Cervus canadensis (wapiti) (Eukaryotes > Animals > Mammals > Artiodactyla)
Genes are placed on KEGG's reference pathway by orthology. The organism may not use every step.

## Reactions
* beta-Carotene => Retinal. beta-Carotene + Oxygen <=> 2 Retinal (R00032, EC 1.13.11.63). Catalysed by beta-carotene 15,15'-dioxygenase: BCO1 (122420994).
* Retinal => Retinoate. Retinal + NAD+ + H2O <=> Retinoate + NADH + H+ (R02123, EC 1.2.1.36). Catalysed by retinal dehydrogenase: ALDH1A2 (122443555), ALDH1A1 (122453367), ALDH1A3 (122455277).
* Retinoate => all-trans-Retinoyl-beta-glucuronide. Retinoate + UDP-glucuronate <=> all-trans-Retinoyl-beta-glucuronide + UDP (R02902, EC 2.4.1.17). Catalysed by glucuronosyltransferase: 122428432, 122428431, 122428271, 122428290, 122428291, 122428372, 122428435, 122428378, 122428427, 122428259, 122428258, 122428260, 122428445, 122437277.
* Retinoate => all-trans-18-Hydroxyretinoic acid. Retinoate + [Reduced NADPH---hemoprotein reductase] + Oxygen <=> all-trans-18-Hydroxyretinoic acid + [Oxidized NADPH---hemoprotein reductase] + H2O (R08390, EC 1.14.14.1, 1.14.14.-). Catalysed by cytochrome P450 family 1 subfamily A1: 122419730; cytochrome P450 family 2 subfamily A: 122421546; cytochrome P450 family 2 subfamily B: 122420841, 122420842, 122421523, 122421559; cytochrome P450 family 2 subfamily C: 122446729, 122446562, 122446733, 122446110, 122446108, 122446106, 122446680; cytochrome P450 family 3 subfamily A: 122432819, 122432889, 122432820, 122432817, 122432818; long-chain fatty acid omega-monooxygenase: 122436501, 122428024; cytochrome P450 family 26 subfamily A: 122446738; cytochrome P450 family 26 subfamily B: 122441519; cytochrome P450 family 26 subfamily C: 122446739.
* Retinoate => all-trans-5,6-Epoxyretinoic acid. Retinoate + NADPH + H+ + Oxygen <=> all-trans-5,6-Epoxyretinoic acid + NADP+ + H2O (R08391, EC 1.14.14.1). Catalysed by cytochrome P450 family 2 subfamily A: 122421546; cytochrome P450 family 2 subfamily B: 122420841, 122420842, 122421523, 122421559; cytochrome P450 family 2 subfamily S1: 122420795; cytochrome P450 family 3 subfamily A: 122432819, 122432889, 122432820, 122432817, 122432818.
* Retinoate => all-trans-4-Hydroxyretinoic acid. Retinoate + [Reduced NADPH---hemoprotein reductase] + Oxygen <=> all-trans-4-Hydroxyretinoic acid + [Oxidized NADPH---hemoprotein reductase] + H2O (R08392, EC 1.14.14.1, 1.14.14.-). Catalysed by cytochrome P450 family 1 subfamily A1: 122419730; cytochrome P450 family 1 subfamily A2: 122419767; cytochrome P450 family 2 subfamily A: 122421546; cytochrome P450 family 2 subfamily B: 122420841, 122420842, 122421523, 122421559; cytochrome P450 family 2 subfamily C: 122446729, 122446562, 122446733, 122446110, 122446108, 122446106, 122446680; cytochrome P450 family 2 subfamily S1: 122420795; cytochrome P450 family 2 subfamily W1: 122432904; cytochrome P450 family 3 subfamily A: 122432819, 122432889, 122432820, 122432817, 122432818; cytochrome P450 family 26 subfamily A: 122446738; cytochrome P450 family 26 subfamily B: 122441519; cytochrome P450 family 26 subfamily C: 122446739.
* Retinal => Retinoate. Retinal + Oxygen + H2O <=> Retinoate + Hydrogen peroxide (R02125, EC 1.2.3.1). Catalysed by aldehyde oxidase: 122426514, 122426516, 122426455.
* 11-cis-Retinal <=> 11-cis-Retinol. 11-cis-Retinol + NAD+ <=> 11-cis-Retinal + NADH + H+ (R03048, EC 1.1.1.315, 1.1.1.-). Catalysed by 11-cis-retinol dehydrogenase / 3alpha-hydroxysteroid dehydrogenase: RDH5 (122427804); retinol dehydrogenase 10: RDH10 (122450983).
* 11-cis-Retinol => 11-cis-Retinyl palmitate. Palmitoyl-CoA + 11-cis-Retinol <=> CoA + 11-cis-Retinyl palmitate (R08381, EC 2.3.1.76). Catalysed by diacylglycerol O-acyltransferase 1: DGAT1 (122451441).
* 11-cis-Retinol => 11-cis-Retinyl palmitate. Palmitoylphosphatidylcholine + 11-cis-Retinol <=> 11-cis-Retinyl palmitate + 2-Acyl-sn-glycero-3-phosphocholine (R08389, EC 2.3.1.135). Catalysed by phosphatidylcholine-retinol O-acyltransferase: LRAT (122451286).
* 11-cis-Retinal <=> 11-cis-Retinol. 11-cis-Retinol + NADP+ <=> 11-cis-Retinal + NADPH + H+ (R08380, EC 1.1.1.-). Catalysed by retinol dehydrogenase 10: RDH10; retinol dehydrogenase 11: RDH11 (122443781).
* 9-cis-Retinol <=> 9-cis-Retinal. 9-cis-Retinol + NAD+ <=> 9-cis-Retinal + NADH + H+ (R08382, EC 1.1.1.315). Catalysed by 11-cis-retinol dehydrogenase / 3alpha-hydroxysteroid dehydrogenase: RDH5.
* 9-cis-Retinal => 9-cis-Retinoic acid. 9-cis-Retinal + Oxygen + H2O <=> 9-cis-Retinoic acid + Hydrogen peroxide (R08384, EC 1.2.3.1). Catalysed by aldehyde oxidase: 122426514, 122426516, 122426455.
* 9-cis-Retinal => 9-cis-Retinoic acid. 9-cis-Retinal + NAD+ + H2O <=> 9-cis-Retinoic acid + NADH + H+ (R08385, EC 1.2.1.36). Catalysed by retinal dehydrogenase: ALDH1A2, ALDH1A1, ALDH1A3.
* 9-cis-Retinol <=> 9-cis-Retinal. 9-cis-Retinol + NADP+ <=> 9-cis-Retinal + NADPH + H+ (R08383, EC 1.1.1.-). Catalysed by dehydrogenase/reductase SDR family member 4: 122443181, 122446142; retinol dehydrogenase 11: RDH11; retinol dehydrogenase 12: RDH12 (122443782).
* Retinol <=> Retinal. Retinol + NAD+ <=> Retinal + NADH + H+ (R02124, EC 1.1.1.1, 1.1.1.105). Catalysed by S-(hydroxymethyl)glutathione dehydrogenase / alcohol dehydrogenase: ADH5 (122422121), 122441831; retinol dehydrogenase / 3alpha-hydroxysteroid dehydrogenase: DHRS9 (122453887); retinol dehydrogenase 16: 122427800, 122427630, 122427393; 17beta-estradiol 17-dehydrogenase / all-trans-retinol dehydrogenase (NAD+) / 3alpha(17beta)-hydroxysteroid dehydrogenase (NAD+): 122427641; alcohol dehydrogenase 1/7: 122422349, ADH7 (122422373); alcohol dehydrogenase 6: 122422119; alcohol dehydrogenase 4: ADH4 (122422118); all-trans-retinol dehydrogenase (NAD+): 122451358.
* Retinol => Retinyl ester. Acyl-CoA + Retinol <=> CoA + Retinyl ester (R02366, EC 2.3.1.76). Catalysed by diacylglycerol O-acyltransferase 1: DGAT1; diacylglycerol O-acyltransferase 2-like protein 4: AWAT2 (122435975).
* Retinyl ester => Retinol. Retinyl palmitate + H2O <=> Retinol + Hexadecanoic acid (R02368, EC 3.1.1.-). Catalysed by patatin-like phospholipase domain-containing protein 4: PNPLA4 (122434554).
* Retinol <=> Retinyl palmitate. Palmitoyl-CoA + Retinol <=> CoA + Retinyl palmitate (R02367, EC 2.3.1.76). Catalysed by diacylglycerol O-acyltransferase 1: DGAT1; diacylglycerol O-acyltransferase 2-like protein 4: AWAT2.
* Retinol => all-trans-13,14-Dihydroretinol. all-trans-13,14-Dihydroretinol + Acceptor <=> Retinol + Reduced acceptor (R07163, EC 1.3.99.23). Catalysed by all-trans-retinol 13,14-reductase: RETSAT (122441731).
* Retinol <=> Retinal. Retinol + NADP+ <=> Retinal + NADPH + H+ (R08379, EC 1.1.1.300, 1.1.1.-). Catalysed by short-chain dehydrogenase/reductase 3: DHRS3 (122451887); dehydrogenase/reductase SDR family member 4: 122443181, 122446142; retinol dehydrogenase 8: RDH8 (122440446); retinol dehydrogenase 10: RDH10; retinol dehydrogenase 11: RDH11; retinol dehydrogenase 12: RDH12; retinol dehydrogenase 13: RDH13 (122421518).
* Retinol => Retinyl ester. Phosphatidylcholine + Retinol <=> 2-Acyl-sn-glycero-3-phosphocholine + Retinyl ester (R08387, EC 2.3.1.135). Catalysed by phosphatidylcholine-retinol O-acyltransferase: LRAT.
* Retinyl ester => 11-cis-Retinol. Retinyl ester + H2O <=> 11-cis-Retinol + Fatty acid (R08388, EC 3.1.1.64). Catalysed by retinoid isomerohydrolase / lutein isomerase: RPE65 (122436841).
* Retinol => all-trans-3,4-Didehydroretinol. Retinol + 2 Reduced adrenal ferredoxin + 2 H+ + Oxygen <=> all-trans-3,4-Didehydroretinol + 2 Oxidized adrenal ferredoxin + 2 H2O (R11952, EC 1.14.19.53). Catalysed by all-trans-retinol 3,4-desaturase: 122453906.

Name of this pathway: Retinol metabolism - Cervus canadensis (wapiti)
KEGG pathway ccad00830
Class: Metabolism > Metabolism of cofactors and vitamins
